Organism: Zea mays
Source: MapMan bin assignment (PLAZA 5.0)

Genes assigned to this bin (2):
- LOC100191222 (Triosephosphate isomerase)
- LOC100193000 (uncharacterized LOC100193000)

MapMan bin: Photosynthesis > calvin cycle > triosephosphate isomerase
Identifier: 1.2.4
Parent bin: Photosynthesis > calvin cycle
